Glyoxylate and dicarboxylate metabolism - Embleya australiensis MST-111070
KEGG pathway eaus00630
Organism: Embleya australiensis MST-111070
Derived from the reference map by orthology, which does not show that the pathway is active here.
Only part of this genome's gene assignments is listed here.
Class: Metabolism > Carbohydrate metabolism

[Reactions]
- (R)-Methylmalonyl-CoA <=> Succinyl-CoA (R00833, EC 5.4.99.2). Catalysed by methylmalonyl-CoA mutase: scpA (ACMXN5_20460).
- Glycine => Ammonia. Glycine + Tetrahydrofolate + NAD+ <=> 5,10-Methylenetetrahydrofolate + Ammonia + CO2 + NADH + H+ (R01221, EC 1.4.1.27). Catalysed by dihydrolipoyl dehydrogenase: lpdA (ACMXN5_09225), lpdA (ACMXN5_40820); glycine cleavage system T protein (aminomethyltransferase): gcvT (ACMXN5_22080).
- N-Formylderivatives => Formate. 10-Formyltetrahydrofolate + H2O <=> Formate + Tetrahydrofolate (R00944, EC 3.5.1.10). Catalysed by formyltetrahydrofolate deformylase: purU (ACMXN5_13465).
